Protein glycosylation in Anncaliia algerae PRA339

Class: Protein modification. Proteins placed by automatic annotation (unreviewed entries).

Member: dolichyl-phosphate-mannose--protein mannosyltransferase (EC 2.4.1.109). Genes: H312_02386 (A0A059EZR1)
  a di-trans,poly-cis-dolichyl beta-D-mannosyl phosphate + L-seryl-[protein] = 3-O-(alpha-D-mannosyl)-L-seryl-[protein] + a di-trans,poly-cis-dolichyl phosphate + H(+) [RHEA:17377]
  a di-trans,poly-cis-dolichyl beta-D-mannosyl phosphate + L-threonyl-[protein] = 3-O-(alpha-D-mannosyl)-L-threonyl-[protein] + a di-trans,poly-cis-dolichyl phosphate + H(+) [RHEA:53396]
Member: dolichyl-phosphate beta-D-mannosyltransferase (EC 2.4.1.83). Genes: H312_01226 (A0A059F2B8)
  a di-trans,poly-cis-dolichyl phosphate + GDP-alpha-D-mannose = a di-trans,poly-cis-dolichyl beta-D-mannosyl phosphate + GDP [RHEA:21184]
Member: dolichyl-phosphate-mannose--protein mannosyltransferase (EC 2.4.1.109). Genes: H312_02279 (A0A059EZZ8)
  a di-trans,poly-cis-dolichyl beta-D-mannosyl phosphate + L-threonyl-[protein] = 3-O-(alpha-D-mannosyl)-L-threonyl-[protein] + a di-trans,poly-cis-dolichyl phosphate + H(+) [RHEA:53396]
  a di-trans,poly-cis-dolichyl beta-D-mannosyl phosphate + L-seryl-[protein] = 3-O-(alpha-D-mannosyl)-L-seryl-[protein] + a di-trans,poly-cis-dolichyl phosphate + H(+) [RHEA:17377]
